Regulon: LOC107777976 targets (part 1 of 7)
Species: Nicotiana tabacum
Database: PlantRegMap

Genes with the motif in their promoter (13333):
LOC107766477, LOC107772685, LOC107784970, LOC107784574, LOC107763791, LOC107797992, LOC107826351, LOC107785955, LOC107789709, LOC107796694, LOC107804314, LOC107764854, LOC107815472, LOC107786096, LOC107823007, LOC107828094, LOC107816193, LOC107823642, LOC107809574, LOC107781070, LOC107781912, LOC107826876, LOC107830273, LOC107761625, LOC107806063,
LOC107801007, LOC107795918, LOC107831644, LOC107804259, LOC107799415, LOC107785084, LOC107769273, LOC107794048, LOC107765398, LOC107794607, LOC107771459, LOC107829957, LOC107767782, LOC107791312, LOC107800775, LOC107781950, LOC107815734, LOC107804623, LOC107828845, LOC107797095, LOC107790264, LOC107775914, LOC107779204, LOC107788190, LOC107789395,
LOC107793316, LOC107771229, LOC107804485, LOC107791847, LOC107801760, LOC107821024, LOC107825411, LOC107813250, LOC107804823, LOC107795041, LOC107807439, LOC107800995, LOC107763590, LOC107798655, LOC107771937, LOC107763425, LOC107807315, LOC107820347, LOC107803293, LOC107805549, LOC107818528, LOC107771274, LOC107769153, LOC107821362, LOC107770107,
LOC107763511, LOC107801556, LOC107802037, LOC107799917, LOC107802045, LOC107770492, LOC107821187, LOC107769717, LOC107796430, LOC107817634, LOC107761361, LOC107785126, LOC107795846, LOC107786877, LOC107800484, LOC107818062, LOC107776850, LOC107771203, LOC107776942, LOC107819620, LOC107767721, LOC107760326, LOC107760006, LOC107778648, LOC107760952,
LOC107780836, LOC107827482, LOC107798589, LOC107799367, LOC107780324, LOC107800978, LOC107777136, LOC107761403, LOC107784391, LOC107832657, LOC107813781, LOC107792882, LOC107795779, LOC107766059, LOC107820334, LOC107784657, LOC107780159, LOC107765546, LOC107799881, LOC107805553, LOC107762872, LOC107780596, LOC107815057, TRNAL-UAA, LOC107806608,
LOC107786288, LOC107786709, LOC107791006, LOC107811689, LOC107771108, LOC107826832, LOC107794141, LOC107762875, LOC107820611, LOC107797680, LOC107787063, LOC107788003, LOC107790807, LOC107774831, LOC107827892, LOC107794621, LOC107828204, LOC107826125, LOC107782173, LOC107759895, LOC107779315, LOC107759151, LOC107785217, LOC107773065, LOC107820014,
TRNAP-AGG, LOC107768350, LOC107772507, LOC107820005, LOC107771093, LOC107800519, LOC107759227, LOC107807928, LOC107794808, LOC107774591, LOC107777010, LOC107819181, LOC107779218, LOC107827363, LOC107764464, LOC107817233, LOC107807893, LOC107799405, LOC107823572, LOC107809553, LOC107803834, LOC107810338, LOC107823456, LOC107764943, LOC107813941,
LOC107761841, LOC107821203, LOC107820674, LOC107830655, LOC107821624, LOC107792087, LOC107770000, LOC107818058, LOC107771100, LOC107765927, LOC107813041, LOC107811741, LOC107816401, LOC107795973, LOC107815752, LOC107798511, LOC107779542, LOC107820625, LOC107759223, LOC107814559, LOC107816585, LOC107775037, LOC107776149, LOC107820184, LOC107801630,
LOC107767444, LOC107827570, LOC107759704, LOC107823412, LOC107785079, LOC107816947, LOC107774320, LOC107806259, LOC107814573, LOC107759220, LOC107778982, LOC107789275, LOC107763750, LOC107797925, LOC107771827, LOC107814764, LOC107829539, LOC107815333, LOC107819973, LOC107826012, LOC107804476, LOC107789048, LOC107767082, LOC107825700, LOC107819077,
LOC107818889, LOC107769984, LOC107830449, LOC107807335, LOC107786398, LOC107819341, LOC107832238, LOC107792233, LOC107816413, LOC107821361, LOC107827180, LOC107775309, LOC107766143, LOC107799158, LOC107819817, LOC107829811, LOC107826522, LOC107775145, LOC107790007, LOC107830113, LOC107767266, LOC107784240, LOC107799456, LOC107820134, LOC107785320,
LOC107815439, LOC107827073, TRNAG-GCC, LOC107794839, LOC107773549, LOC107810999, LOC107832034, LOC107816420, LOC107828747, LOC107814090, LOC107825595, LOC107815542, LOC107819816, LOC107813333, LOC107830168, LOC107824770, LOC107831799, LOC107798002, LOC107775477, LOC107810604, LOC107823407, LOC107778397, LOC107788752, LOC107802935, LOC107769850,
LOC107783950, LOC107811072, LOC107798782, LOC107761018, LOC107822252, LOC107825258, LOC107762119, LOC107810858, LOC107784683, LOC107810072, LOC107779899, LOC107767158, LOC107798847, LOC107766066, LOC107778563, LOC107812938, LOC107811691, LOC107822263, LOC107762259, LOC107760334, LOC107821160, LOC107776766, LOC107792056, LOC107792823, LOC107802932,
LOC107802182, LOC107780470, LOC107774124, LOC107827901, LOC107771773, LOC107825988, LOC107761184, LOC107778411, LOC107832223, LOC107823899, LOC107793921, LOC107819772, LOC107816374, LOC107817343, LOC107806023, LOC107827624, LOC107774791, LOC107763064, LOC107829653, LOC107801375, LOC107769877, LOC107832195, LOC107767525, LOC107804923, LOC107816259,
LOC107774140, LOC107832479, LOC107815181, LOC107786493, LOC107810299, LOC107791882, LOC107792455, LOC107820904, LOC107802881, LOC107801743, LOC107770946, LOC107772710, LOC107766615, LOC107824714, LOC107768701, LOC107792151, LOC107786330, LOC107809713, LOC107784659, LOC107805701, LOC107832478, LOC107764760, LOC107765561, LOC107829718, LOC107798225,
LOC107821228, LOC107782448, LOC107774869, LOC107780059, LOC107766203, LOC107789253, LOC107813633, LOC107778042, LOC107790776, LOC107820536, LOC107796023, LOC107799640, LOC107831787, LOC107794050, LOC107805966, LOC107811280, LOC107787004, LOC107830211, LOC107828941, LOC107769703, LOC107759952, LOC107781449, LOC107827606, LOC107815205, LOC107772025,
LOC107795726, LOC107764801, LOC107784002, LOC107827793, LOC107830937, LOC107820030, LOC107779502, LOC107792498, LOC107813979, LOC107766873, LOC107787924, LOC107796501, LOC107812455, LOC107780242, LOC107770930, LOC107795689, LOC107771105, LOC107780578, LOC107822207, LOC107820914, LOC107776973, LOC107790875, LOC107831421, LOC107778738, LOC107795803,
LOC107806587, LOC107800070, LOC107803137, LOC107791309, LOC107759336, LOC107832538, LOC107788882, LOC107822883, LOC107785722, LOC107804436, LOC107780937, LOC107814948, LOC107763389, LOC107782434, LOC107762082, LOC107821215, LOC107811964, LOC107775641, LOC107787659, LOC107772719, LOC107829898, LOC107780144, LOC107767761, LOC107804289, LOC107812186,
LOC107778253, LOC107831306, LOC107813837, LOC107829212, LOC107824614, LOC107783821, LOC107761874, LOC107769322, LOC107804711, LOC107770548, LOC107829273, LOC107782882, LOC107831164, LOC107770666, LOC107782578, LOC107792268, LOC107777124, LOC107762211, LOC107793767, LOC107781387, LOC107789437, LOC107799666, LOC107803926, LOC107773742, LOC107761573,
LOC107774717, LOC107796540, LOC107804456, LOC107761530, LOC107788791, LOC107806174, LOC107785319, LOC107770407, LOC107823467, LOC107814847, LOC107821469, LOC107800341, LOC107761137, LOC107832462, LOC107778872, LOC107793273, LOC107803707, LOC107783346, LOC107788924, LOC107781375, LOC107772057, LOC107812058, LOC107769316, LOC107831098, LOC107789479,
LOC107777745, LOC107794906, LOC107773489, LOC107804240, LOC107763214, LOC107822684, LOC107808527, LOC107800932, LOC107830783, LOC107775465, LOC107765064, LOC107793768, orf171a, LOC107778875, LOC107773586, LOC107768928, LOC107817876, LOC107818385, LOC107795307, LOC107771001, LOC107812466, LOC107784585, LOC107789711, LOC107800512, LOC107818570,
LOC107798806, LOC107812627, LOC107802733, LOC107772455, LOC107788688, LOC107768157, LOC107832251, LOC107775926, LOC107787254, LOC107772399, LOC107765157, LOC107796214, LOC107768797, LOC107782072, LOC107771007, LOC107774153, LOC107817437, LOC107811009, LOC107782386, LOC107766663, LOC107786649, LOC107768879, LOC107765520, LOC107799491, LOC107819029,
LOC107817588, LOC107813449, LOC107820411, LOC107807418, LOC107797383, LOC107811671, LOC107768765, LOC107806366, LOC107765804, LOC107826200, LOC107772875, LOC107780702, LOC107808236, LOC107791192, LOC107798179, LOC107779221, LOC107805286, LOC107826854, LOC107827886, LOC107826862, LOC107832325, LOC107778178, LOC107790307, LOC107815598, LOC107773632,
LOC107793885, LOC107790274, LOC107814683, LOC107765085, LOC107820511, LOC107814029, LOC107829379, LOC107820053, LOC107786225, TRNAC-GCA, LOC107809750, LOC107794588, LOC107827300, LOC107768996, LOC107827244, LOC107794444, LOC107766168, LOC107811208, LOC107775719, LOC107774995, LOC107795490, LOC107763926, LOC107818474, LOC107821727, LOC107766393,
LOC107820856, LOC107778771, LOC107789567, LOC107775173, LOC107813733, LOC107789905, LOC107791125, LOC107767428, LOC107826904, LOC107830733, LOC107781604, LOC107777656, LOC107813428, LOC107812645, LOC107820278, LOC107760681, LOC107806495, LOC107831577, LOC107789104, LOC107794258, LOC107783474, LOC107788067, LOC107795595, LOC107807177, LOC107819438,
LOC107805668, LOC107805756, LOC107802509, LOC107790333, LOC107815932, LOC107764692, LOC107761376, LOC107791611, LOC107812270, LOC107815351, LOC107820862, LOC107824558, LOC107792981, LOC107814734, LOC107777156, LOC107804031, orf116, LOC107786848, LOC107762640, LOC107789547, LOC107820629, LOC107781405, LOC107818740, LOC107775887, LOC107776949,
LOC107768715, LOC107787198, LOC107786577, LOC107782931, LOC107775154, LOC107798137, LOC107762964, LOC107827855, LOC107791718, LOC107763232, LOC107803968, LOC107819664, LOC107766555, LOC107766276, LOC107762148, LOC107810667, LOC107803261, LOC107764119, LOC107826030, LOC107765732, LOC107830745, LOC107815257, LOC107800569, LOC107769176, LOC107821556,
LOC107829618, LOC107807498, LOC107798943, LOC107801639, LOC107808732, LOC107804279, LOC107796915, LOC107797599, LOC107765529, LOC107767902, LOC107819454, LOC107762531, LOC107782174, LOC107764074, LOC107829481, LOC107797491, LOC107781218, LOC107816635, LOC107761064, LOC107821723, LOC107768545, LOC107770212, LOC107816274, LOC107821129, LOC107787327,
LOC107825695, LOC107828437, LOC107795259, LOC107794834, LOC107763886, LOC107778380, LOC107794300, LOC107791771, LOC107763746, LOC107819502, LOC107800271, LOC107768451, LOC107792962, LOC107811574, LOC107795732, LOC107762348, LOC107776005, LOC107811891, LOC107798726, LOC107786641, LOC107764112, LOC107785164, LOC107818672, LOC107774540, LOC107822577,
LOC107802824, LOC107823761, LOC107802988, LOC107794793, LOC107762001, LOC107763369, LOC107785257, LOC107804347, LOC107817194, LOC107783860, LOC107782925, LOC107775305, LOC107780325, LOC107810995, LOC107767429, LOC107802326, LOC107760525, LOC107832430, LOC107782488, LOC107793806, LOC107828801, LOC107829143, LOC107809179, LOC107769544, LOC107785286,
LOC107823479, LOC107828753, LOC107794837, LOC107800615, LOC107799603, LOC107803163, LOC107777751, LOC107814962, LOC107831216, LOC107797891, LOC107815309, LOC107781383, LOC107784533, LOC107797600, LOC107828644, LOC107816305, LOC107787808, LOC107800138, LOC107823945, LOC107761754, LOC107759088, LOC107772209, LOC107771444, LOC107789424, LOC107793500,
LOC107760583, LOC107759531, LOC107782128, LOC107763474, LOC107796581, LOC107809935, LOC107784378, LOC107774388, LOC107800553, LOC107812056, LOC107827723, LOC107786826, LOC107795578, LOC107808601, LOC107823889, LOC107789440, LOC107761810, LOC107825800, LOC107785811, LOC107819570, LOC107803999, LOC107796376, LOC107778298, LOC107825151, LOC107762486,
LOC107825957, LOC107759511, LOC107778328, LOC107788201, LOC107778197, LOC107787200, LOC107796502, LOC107776085, LOC107785688, LOC107801757, LOC107763174, LOC107826057, LOC107777818, LOC107810834, LOC107760568, LOC107831388, LOC107760512, LOC107827832, LOC107816375, LOC107760683, LOC107768325, LOC107761182, LOC107772555, LOC107807564, LOC107798971,
LOC107768641, LOC107818039, LOC107764859, LOC107798751, LOC107804455, LOC107787217, LOC107794032, LOC107784295, LOC107829413, LOC107800920, LOC107799887, LOC107791904, LOC107832721, LOC107816842, LOC107768290, LOC107824285, LOC107778944, LOC107797490, LOC107776597, LOC107764810, LOC107796998, LOC107799369, LOC107802634, LOC107800068, LOC107831335,
LOC107816723, LOC107789262, TRNAQ-UUG, LOC107822630, LOC107794744, LOC107780717, LOC107829646, LOC107804889, LOC107766430, orf121b, LOC107822394, LOC107788709, LOC107796309, LOC107810191, LOC107822550, LOC107781373, LOC107803228, LOC107820015, LOC107826187, LOC107795157, LOC107814230, LOC107832493, LOC107811097, LOC107762317, LOC107804669,
LOC107795802, LOC107771109, LOC107760090, LOC107770992, LOC107820657, LOC107775998, LOC107825960, LOC107825434, LOC107764600, LOC107774971, LOC107782515, LOC107806213, LOC107805382, LOC107817431, LOC107828480, LOC107803575, LOC107793733, LOC107799035, LOC107827340, LOC107818741, LOC107789852, LOC107776660, LOC107796328, LOC107802305, LOC107821655,
LOC107777377, LOC107781527, LOC107807308, LOC107826738, LOC107798626, LOC107780638, LOC107815139, LOC107798430, LOC107788013, LOC107809494, LOC107789632, LOC107826671, LOC107762935, LOC107776922, LOC107818240, LOC107792636, LOC107775669, LOC107798893, LOC107829297, LOC107769662, LOC107782840, LOC107799467, LOC107767109, LOC107775285, LOC107768561,
LOC107771329, LOC107780819, LOC107763026, LOC107770890, LOC107761460, LOC107799519, LOC107793956, LOC107804084, LOC107796300, LOC107832356, LOC107798798, LOC107761307, LOC107760736, LOC107784627, LOC107823803, LOC107766825, LOC107823143, LOC107760956, LOC107817314, LOC107776436, LOC107819352, LOC107793381, LOC107786810, LOC107765124, LOC107824467,
LOC107826095, LOC107764734, LOC107789186, LOC107790037, orf162, LOC107786332, LOC107771580, LOC107789779, LOC107798707, LOC107792111, LOC107823299, LOC107763203, LOC107760241, LOC107759118, LOC107765842, LOC107822326, LOC107809964, LOC107781021, LOC107760437, LOC107759603, LOC107780451, LOC107796764, LOC107763889, LOC107760346, LOC107805014,
LOC107768977, LOC107777135, LOC107825712, LOC107784451, LOC107778510, LOC107797020, LOC107771608, LOC107822366, LOC107796256, LOC107819264, LOC107788490, LOC107832176, LOC107782311, LOC107814509, LOC107803538, LOC107792960, LOC107817850, LOC107803399, LOC107831680, LOC107783768, LOC107769781, LOC107828258, LOC107763906, LOC107764719, LOC107803395,
LOC107818987, LOC107799146, LOC107812999, LOC107783286, LOC107779408, LOC107828223, LOC107760748, LOC107810168, LOC107774758, LOC107772315, LOC107790972, LOC107796535, LOC107761640, LOC107778058, LOC107769066, LOC107787786, LOC107831953, LOC107831054, LOC107795332, LOC107762740, LOC107813947, LOC107796504, LOC107810917, LOC107787815, LOC107770645,
LOC107789086, LOC107768620, LOC107806184, LOC107774601, LOC107798367, LOC107806045, LOC107822050, LOC107803483, LOC107808523, LOC107828519, LOC107768423, LOC107786457, LOC107794291, LOC107810948, LOC107775546, LOC107804411, LOC107809161, LOC107819639, LOC107774120, LOC107801260, LOC107813623, LOC107763382, LOC107814539, LOC107794140, LOC107832274,
LOC107794743, LOC107768009, LOC107759906, LOC107824824, LOC107769101, LOC107801603, LOC107770195, LOC107774235, LOC107804483, LOC107820916, LOC107818017, LOC107802603, orf123, LOC107816582, LOC107775784, LOC107797172, LOC107823579, LOC107815855, LOC107812597, LOC107775779, LOC107798922, LOC107831045, LOC107810636, LOC107803615, LOC107785219,
LOC107793093, LOC107806247, LOC107785620, LOC107759845, LOC107776291, LOC107802710, LOC107821449, LOC107807933, LOC107779122, LOC107823366, LOC107814652, LOC107798733, LOC107795148, LOC107795212, LOC107765464, LOC107821444, LOC107804811, LOC107777479, LOC107772768, LOC107810278, LOC107814045, LOC107813121, LOC107813350, LOC107817773, LOC107772395,
LOC107797787, LOC107796069, LOC107765776, LOC107779105, LOC107777360, LOC107811726, LOC107831170, LOC107831519, LOC107806975, LOC107776598, LOC107780323, LOC107819794, LOC107781097, LOC107795257, LOC107791925, nad4L, LOC107780563, LOC107792388, LOC107823077, LOC107773837, LOC107784131, LOC107822355, LOC107774642, LOC107791092, LOC107829008,
LOC107805456, LOC107759424, LOC107813106, LOC107830634, LOC107763396, LOC107808318, LOC107759180, LOC107814353, LOC107827942, LOC107781110, LOC107789469, LOC107774290, LOC107791251, LOC107776227, LOC107807715, LOC107820577, LOC107798334, LOC107821573, LOC107831683, LOC107807753, LOC107788237, LOC107792855, LOC107816689, LOC107805183, LOC107814386,
LOC107810106, LOC107797488, LOC107785662, LOC107770564, LOC107796455, LOC107826888, LOC107774568, LOC107831505, LOC107827929, LOC107770608, LOC107825052, LOC107770980, LOC107828489, LOC107808675, LOC107828964, LOC107767879, LOC107804620, LOC107825082, LOC107782038, LOC107762878, LOC107760161, LOC107815227, LOC107769378, LOC107807685, LOC107796439,
LOC107794037, LOC107810182, LOC107759525, LOC107778934, LOC107797964, LOC107759782, LOC107830957, LOC107830262, LOC107783429, LOC107826462, LOC107796990, LOC107824985, LOC107776308, LOC107809836, LOC107763411, LOC107786755, LOC107781949, LOC107762656, LOC107828376, LOC107763497, LOC107826328, LOC107777922, LOC107811636, LOC107795527, LOC107817376,
LOC107810975, LOC107795215, LOC107779277, LOC107768726, LOC107824098, LOC107788180, LOC107767467, LOC107825833, LOC107783332, LOC107810065, LOC107766085, LOC107797954, LOC107782021, LOC107812823, LOC107759457, LOC107763471, orf118, LOC107783785, LOC107791929, LOC107820808, LOC107807977, LOC107763939, LOC107795087, LOC107799830, LOC107797519,
LOC107803757, LOC107778030, LOC107808025, LOC107813292, LOC107812618, LOC107816844, LOC107765921, LOC107805360, LOC107820928, LOC107780424, LOC107777491, LOC107825105, LOC107812957, LOC107804056, LOC107815652, LOC107811194, LOC107774324, LOC107818491, LOC107804779, LOC107816496, LOC107829446, LOC107812002, LOC107810194, LOC107810326, LOC107792895,
LOC107768413, LOC107796329, LOC107788938, LOC107800242, LOC107784827, LOC107785848, LOC107763626, LOC107829287, LOC107767970, LOC107787117, LOC107768250, LOC107793481, LOC107762808, LOC107784297, LOC107799191, LOC107784570, LOC107775528, LOC107801588, LOC107785262, LOC107819645, LOC107823069, LOC107829974, LOC107813933, LOC107772018, LOC107764085,
LOC107801317, LOC107816809, LOC107783183, LOC107820513, LOC107819308, LOC107812686, LOC107808287, LOC107790591, LOC107820997, LOC107800898, LOC107810331, LOC107777460, LOC107812392, LOC107812864, LOC107824458, LOC107823723, LOC107822094, LOC107829256, LOC107787607, LOC107791691, LOC107828351, LOC107824130, LOC107759680, LOC107812531, LOC107758954,
LOC107780767, LOC107777211, LOC107803114, LOC107828112, LOC107826445, LOC107763452, LOC107768861, LOC107759001, LOC107791163, LOC107827931, LOC107768262, LOC107800290, LOC107817750, LOC107804713, LOC107760946, LOC107766259, LOC107822822, LOC107811650, LOC107807576, LOC107768679, LOC107810730, LOC107783262, LOC107804184, LOC107817078, LOC107829512,
LOC107804265, LOC107816442, LOC107771869, LOC107768091, LOC107808661, LOC107777743, LOC107825215, LOC107819624, LOC107799251, LOC107759185, LOC107789807, LOC107788595, LOC107822069, LOC107770714, LOC107832303, LOC107831555, LOC107806296, LOC107770887, LOC107775142, LOC107812324, LOC107760900, LOC107759448, LOC107765457, LOC107803930, LOC107790566,
LOC107830517, LOC107802062, LOC107810901, LOC107774542, LOC107803365, LOC107786782, LOC107820177, LOC107791680, LOC107808825, LOC107802831, LOC107810423, LOC107825132, LOC107817016, LOC107773301, LOC107815142, LOC107761325, LOC107831932, LOC107781196, LOC107800816, LOC107808011, LOC107824883, LOC107760873, LOC107793925, LOC107778759, LOC107805577,
LOC107818081, LOC107774283, LOC107800486, LOC107772872, LOC107807090, LOC107799822, LOC107807530, LOC107778498, LOC107773464, LOC107776258, LOC107778281, LOC107784924, LOC107791998, LOC107804788, LOC107818677, LOC107829781, LOC107800835, LOC107775300, LOC107817325, LOC107767256, LOC107785029, LOC107807648, LOC107759638, LOC107796893, LOC107776038,
LOC107777945, LOC107823717, LOC107819521, LOC107766738, LOC107822505, LOC107769081, LOC107790434, LOC107807987, LOC107764573, LOC107829508, LOC107777975, LOC107824307, LOC107787741, LOC107818524, LOC107829793, LOC107775048, LOC107818985, LOC107827588, LOC107812899, LOC107759951, LOC107795564, LOC107811645, LOC107763436, LOC107759305, LOC107769745,
LOC107772184, LOC107759628, LOC107760472, LOC107801835, LOC107807966, LOC107830503, LOC107813163, LOC107814184, LOC107797568, LOC107782263, LOC107788755, LOC107802776, LOC107796123, LOC107774241, LOC107765461, LOC107802374, LOC107790160, LOC107787966, LOC107777928, LOC107805906, LOC107761375, LOC107828953, LOC107780924, LOC107795026, LOC107802178,
LOC107802004, LOC107828611, LOC107791752, LOC107790070, LOC107810653, LOC107782799, LOC107768367, LOC107783470, LOC107805471, LOC107780640, LOC107793473, LOC107815413, LOC107793790, LOC107832773, LOC107831417, LOC107820223, LOC107761497, LOC107774315, LOC107815592, LOC107799122, LOC107807008, LOC107775537, LOC107811143, LOC107831886, LOC107786953,
LOC107813114, LOC107828915, LOC107768082, LOC107788512, LOC107809469, LOC107822810, LOC107818469, LOC107773696, LOC107818286, LOC107794364, LOC107785616, LOC107809923, LOC107824003, LOC107768628, LOC107803804, LOC107796835, LOC107767496, LOC107797564, LOC107810607, LOC107823513, LOC107762818, LOC107769853, LOC107781173, LOC107801405, LOC107798792,
LOC107832158, LOC107796802, LOC107814288, orf120b, LOC107783529, LOC107777375, LOC107759346, LOC107811196, LOC107827785, LOC107787724, LOC107780088, LOC107776998, LOC107790198, LOC107832695, LOC107828182, LOC107830856, LOC107825208, LOC107803625, LOC107780185, LOC107770071, LOC107759387, LOC107802756, LOC107787882, LOC107770015, LOC107790438,
LOC107780359, LOC107779309, LOC107791952, LOC107821438, LOC107812878, LOC107783383, LOC107799562, LOC107803877, LOC107767779, LOC107785859, LOC107815164, LOC107766648, LOC107762554, LOC107798465, LOC107793050, LOC107804126, LOC107764184, LOC107809417, LOC107790548, LOC107813044, LOC107812530, LOC107778750, LOC107767790, LOC107821755, LOC107793228,
LOC107764700, LOC107816945, LOC107797958, LOC107776430, LOC107810040, LOC107772926, LOC107812054, LOC107821926, LOC107823608, LOC107797437, LOC107821911, LOC107799542, LOC107802860, LOC107802242, LOC107795309, LOC107799566, LOC107831629, LOC107766212, LOC107796934, LOC107814012, LOC107773567, LOC107829382, LOC107792246, LOC107766815, LOC107760209,
LOC107831198, LOC107779225, LOC107765270, LOC107817349, LOC107766617, LOC107776420, LOC107785750, LOC107826315, LOC107823042, LOC107816734, LOC107800713, LOC107774330, LOC107827807, LOC107814839, LOC107794547, LOC107826812, LOC107782884, TRNAG-UCC, LOC107760335, LOC107784348, LOC107807100, LOC107800846, LOC107769325, LOC107812400, LOC107831867,
LOC107760905, LOC107810679, LOC107809544, LOC107781424, LOC107791259, LOC107778956, LOC107794842, LOC107772039, LOC107828263, LOC107793804, LOC107761583, LOC107767571, LOC107762496, LOC107789026, LOC107765545, LOC107821110, LOC107807450, LOC107774893, LOC107784356, LOC107791937, LOC107778969, LOC107802556, LOC107823975, LOC107780750, LOC107803462,
LOC107789075, LOC107772165, LOC107826524, LOC107769340, LOC107805571, LOC107788082, LOC107762876, LOC107815716, LOC107780043, LOC107805649, LOC107780366, LOC107793212, LOC107823936, LOC107776066, LOC107816762, LOC107830794, LOC107791300, LOC107799226, LOC107772274, LOC107793310, LOC107788372, LOC107782755, LOC107787101, LOC107831325, LOC107808194,
LOC107787283, LOC107809393, LOC107810339, LOC107788902, LOC107792118, LOC107819564, LOC107770660, LOC107828532, LOC107831770, LOC107831126, LOC107779104, LOC107823537, LOC107777746, LOC107791151, LOC107767401, TRNAP-UGG, LOC107823260, LOC107797208, LOC107821381, LOC107831343, LOC107800587, LOC107762546, LOC107830244, LOC107816532, LOC107784830,
LOC107803453, LOC107822647, LOC107794279, LOC107775165, LOC107816099, LOC107784716, LOC107808428, LOC107796515, LOC107804410, LOC107814455, LOC107789684, LOC107799791, LOC107775515, LOC107762164, LOC107801390, LOC107774448, LOC107759840, LOC107806207, LOC107764371, LOC107760811, LOC107801362, LOC107765624, LOC107759152, LOC107809503, LOC107806619,
LOC107771115, LOC107818195, LOC107764009, LOC107802650, LOC107826773, LOC107798173, LOC107771513, LOC107784897, LOC107796548, LOC107780113, LOC107778059, LOC107760350, LOC107802586, LOC107776050, LOC107804647, LOC107793589, LOC107761522, LOC107807405, LOC107786079, LOC107777318, LOC107762769, LOC107825923, LOC107815974, LOC107761012, LOC107766037,
LOC107791488, LOC107785865, LOC107790814, LOC107760169, LOC107799294, LOC107809977, trnK(uuu), LOC107792426, LOC107797457, LOC107766900, LOC107788542, LOC107759591, LOC107782588, LOC107760342, LOC107779860, LOC107809307, LOC107819732, LOC107777797, LOC107805252, LOC107785444, LOC107761690, LOC107812187, LOC107810439, LOC107780624, LOC107786595,
LOC107795367, LOC107832529, LOC107786925, LOC107789924, LOC107760339, LOC107817586, LOC107809696, LOC107784195, LOC107788715, LOC107794709, LOC107786177, trnW(cca), LOC107807537, LOC107771923, LOC107769116, LOC107794870, LOC107761253, LOC107830774, LOC107760117, LOC107775253, LOC107805126, LOC107761765, LOC107794712, LOC107812072, LOC107803501,
LOC107764603, LOC107818299, LOC107825273, LOC107778148, LOC107794134, LOC107782027, LOC107828349, LOC107768704, LOC107814932, LOC107787785, LOC107803818, LOC107808033, LOC107789689, LOC107828188, LOC107771864, LOC107796114, LOC107828535, LOC107812114, LOC107781132, LOC107761517, LOC107775815, LOC107820467, LOC107762626, LOC107765962, LOC107818302,
LOC107766358, LOC107787931, LOC107817308, LOC107767385, LOC107762630, LOC107788857, LOC107779447, LOC107790191, LOC107793474, LOC107784650, LOC107772907, LOC107778778, LOC107775837, LOC107801675, LOC107819731, LOC107822568, LOC107805452, LOC107780172, LOC107806248, LOC107817871, LOC107772213, LOC107771619, LOC107777663, LOC107774280, LOC107822152,
LOC107805602, LOC107780275, LOC107770728, LOC107810533, LOC107759249, LOC107815380, LOC107827490, LOC107811057, LOC107799317, LOC107788944, LOC107773257, TRNAK-CUU, LOC107804320, LOC107809290, LOC107790835, LOC107763099, LOC107814952, LOC107823782, LOC107821262, LOC107803214, LOC107799344, LOC107768915, LOC107789568, LOC107811464, LOC107823903,
LOC107807231, LOC107820576, LOC107806406, LOC107797691, LOC107822240, LOC107777610, LOC107762722, orf152, LOC107785507, LOC107789880, LOC107779063, LOC107763912, LOC107796159, LOC107809505, LOC107824779, LOC107822254, LOC107792521, LOC107787916, LOC107762308, LOC107768661, LOC107813332, LOC107822917, LOC107786401, LOC107765845, LOC107786157,
LOC107785565, LOC107824493, LOC107821427, LOC107766400, LOC107799624, LOC107776591, LOC107777424, LOC107766787, LOC107796195, LOC107808493, LOC107817360, LOC107823128, LOC107759673, LOC107793048, LOC107776840, LOC107831405, LOC107774085, LOC107801745, LOC107826851, LOC107815481, LOC107803127, LOC107830682, LOC107803300, LOC107785490, LOC107789771,
LOC107805417, LOC107828974, LOC107760393, LOC107774602, LOC107821470, LOC107806743, LOC107828252, LOC107813766, LOC107807986, LOC107826513, LOC107808739, LOC107800981, LOC107766421, LOC107810377, LOC107766591, LOC107831837, LOC107808030, LOC107832437, LOC107772032, LOC107760219, LOC107765476, LOC107812039, LOC107759508, LOC107794769, LOC107789315,
LOC107829521, LOC107783701, LOC107799174, LOC107769136, LOC107761799, LOC107776057, LOC107800310, LOC107777611, LOC107778869, LOC107782002, LOC107793265, LOC107814782, LOC107812904, LOC107783671, LOC107765759, LOC107805583, LOC107799468, LOC107812863, LOC107765150, LOC107794028, LOC107792145, LOC107762436, LOC107762306, LOC107777219, LOC107764628
